L-kynurenine degradation in Bacillus fungorum

Class: Amino-acid degradation. Proteins placed by automatic annotation (unreviewed entries).

Sub-pathway: L-alanine and anthranilate from L-kynurenine
Step 1 of 1: kynureninase (EC 3.7.1.3). Genes: kynU (CO726_13930, A0A2G6QCV5)
  L-kynurenine + H2O = anthranilate + L-alanine + H(+) [RHEA:16813]
  3-hydroxy-L-kynurenine + H2O = 3-hydroxyanthranilate + L-alanine + H(+) [RHEA:25143]
